Pathway: Folate biosynthesis - Auxenochlorella protothecoides
KEGG pathway apro00790
Organism: Auxenochlorella protothecoides (Eukaryotes > Plants > Green algae > Trebouxiophyceae)
Projected from a reference pathway through KEGG orthologs, so not all of it need apply to this organism.
Class: Metabolism > Metabolism of cofactors and vitamins

Tetrahydrofolate biosynthesis, GTP => THF (module M00126, partly present):
1) GTP => Formamidopyrimidine nucleoside triphosphate. GTP + H2O <=> Formamidopyrimidine nucleoside triphosphate (R00428, EC 3.5.4.16). Catalysed by GTP cyclohydrolase IA: F751_4497.
2) Formamidopyrimidine nucleoside triphosphate => 2,5-Diaminopyrimidine nucleoside triphosphate. Formamidopyrimidine nucleoside triphosphate + H2O <=> 2,5-Diaminopyrimidine nucleoside triphosphate + Formate (R05046, EC 3.5.4.16). Catalysed by GTP cyclohydrolase IA: F751_4497.
3) 2,5-Diaminopyrimidine nucleoside triphosphate <=> 2,5-Diamino-6-(5'-triphosphoryl-3',4'-trihydroxy-2'-oxopentyl)-amino-4-oxopyrimidine (R05048, EC 3.5.4.16). Catalysed by GTP cyclohydrolase IA: F751_4497.
4) 2,5-Diamino-6-(5'-triphosphoryl-3',4'-trihydroxy-2'-oxopentyl)-amino-4-oxopyrimidine => 7,8-Dihydroneopterin 3'-triphosphate. 7,8-Dihydroneopterin 3'-triphosphate + H2O <=> 2,5-Diamino-6-(5'-triphosphoryl-3',4'-trihydroxy-2'-oxopentyl)-amino-4-oxopyrimidine (R04639, EC 3.5.4.16). Catalysed by GTP cyclohydrolase IA: F751_4497.
5) 7,8-Dihydroneopterin 3'-triphosphate => Dihydroneopterin phosphate. Reaction R04638. No gene is listed for this step.
6) Dihydroneopterin phosphate => 7,8-Dihydroneopterin. Reaction R04621. No gene is listed for this step.
7) 7,8-Dihydroneopterin => 6-(Hydroxymethyl)-7,8-dihydropterin. Reaction R03504. No gene is listed for this step.
8) 6-(Hydroxymethyl)-7,8-dihydropterin => 6-Hydroxymethyl-7,8-dihydropterin diphosphate. ATP + 6-(Hydroxymethyl)-7,8-dihydropterin <=> AMP + 6-Hydroxymethyl-7,8-dihydropterin diphosphate (R03503, EC 2.7.6.3). Catalysed by 2-amino-4-hydroxy-6-hydroxymethyldihydropteridine diphosphokinase / dihydropteroate synthase: F751_3687.
9) From the product of step 7: 6-(Hydroxymethyl)-7,8-dihydropterin => Dihydropteroate. 6-(Hydroxymethyl)-7,8-dihydropterin + 4-Aminobenzoate <=> Dihydropteroate + H2O (R03066, EC 2.5.1.15). Catalysed by 2-amino-4-hydroxy-6-hydroxymethyldihydropteridine diphosphokinase / dihydropteroate synthase: F751_3687.
10) From the product of step 8: 6-Hydroxymethyl-7,8-dihydropterin diphosphate => Dihydropteroate. 6-Hydroxymethyl-7,8-dihydropterin diphosphate + 4-Aminobenzoate <=> Diphosphate + Dihydropteroate (R03067, EC 2.5.1.15). Catalysed by 2-amino-4-hydroxy-6-hydroxymethyldihydropteridine diphosphokinase / dihydropteroate synthase: F751_3687.
11) Dihydropteroate => Dihydrofolate. ATP + Dihydropteroate + L-Glutamate <=> ADP + Orthophosphate + Dihydrofolate (R02237, EC 6.3.2.12). Catalysed by dihydrofolate synthase: F751_6837.
12) Dihydrofolate <=> Tetrahydrofolate. Tetrahydrofolate + NAD+ <=> Dihydrofolate + NADH + H+ (R00936, EC 1.5.1.3). Catalysed by dihydrofolate reductase / thymidylate synthase: F751_2439. Alternatively: Tetrahydrofolate + NADP+ <=> Dihydrofolate + NADPH + H+ (R00939, EC 1.5.1.3). Catalysed by dihydrofolate reductase / thymidylate synthase: F751_2439.

Molybdenum cofactor biosynthesis, GTP => molybdenum cofactor (module M00880, partly present):
1) GTP => (8S)-3',8-Cyclo-7,8-dihydroguanosine 5'-triphosphate. Reaction R09394. No gene is listed for this step.
2) (8S)-3',8-Cyclo-7,8-dihydroguanosine 5'-triphosphate => Precursor Z. (8S)-3',8-Cyclo-7,8-dihydroguanosine 5'-triphosphate + H2O <=> Precursor Z + Diphosphate (R11372, EC 4.6.1.17). Catalysed by cyclic pyranopterin monophosphate synthase: F751_2225.
3) Precursor Z => Molybdopterin. Precursor Z + 2 Thiocarboxy-[sulfur-carrier protein] <=> Molybdopterin + 2 Sulfur-carrier protein (R09395, EC 2.8.1.12). Catalysed by molybdopterin synthase catalytic subunit: F751_2770.
4) Molybdopterin => Adenylated molybdopterin. ATP + Molybdopterin <=> Diphosphate + Adenylated molybdopterin (R09726, EC 2.7.7.75). Catalysed by gephyrin: F751_2251.
5) Adenylated molybdopterin => Molybdoenzyme molybdenum cofactor. Adenylated molybdopterin + Molybdate <=> Molybdoenzyme molybdenum cofactor + AMP + H2O (R09735, EC 2.10.1.1). Catalysed by gephyrin: F751_2251.

Further reactions:
  GTP => 2,5-Diamino-6-(5-phospho-D-ribosylamino)pyrimidin-4(3H)-one. GTP + 4 H2O <=> Formate + 2,5-Diamino-6-(5-phospho-D-ribosylamino)pyrimidin-4(3H)-one + 2 Orthophosphate (R00425, EC 3.5.4.25). Catalysed by 3,4-dihydroxy 2-butanone 4-phosphate synthase / GTP cyclohydrolase II: F751_5341.
  Dihydrofolate <=> Folate. Dihydrofolate + NAD+ <=> Folate + NADH + H+ (R02235, EC 1.5.1.3). Catalysed by dihydrofolate reductase / thymidylate synthase: F751_2439.
  Folate => Tetrahydrofolate. Tetrahydrofolate + 2 NAD+ <=> Folate + 2 NADH + 2 H+ (R00937, EC 1.5.1.3). Catalysed by dihydrofolate reductase / thymidylate synthase: F751_2439.
  Folate => Tetrahydrofolate. Tetrahydrofolate + 2 NADP+ <=> Folate + 2 NADPH + 2 H+ (R00940, EC 1.5.1.3). Catalysed by dihydrofolate reductase / thymidylate synthase: F751_2439.
  Dihydrofolate <=> Folate. Dihydrofolate + NADP+ <=> Folate + NADPH + H+ (R02236, EC 1.5.1.3). Catalysed by dihydrofolate reductase / thymidylate synthase: F751_2439.
  4a-Hydroxytetrahydrobiopterin => Dihydrobiopterin. 4a-Hydroxytetrahydrobiopterin <=> Dihydrobiopterin + H2O (R04734, EC 4.2.1.96). Catalysed by 4a-hydroxytetrahydrobiopterin dehydratase: F751_1930, F751_3015.
  Tetrahydrobiopterin => 4a-Hydroxytetrahydrobiopterin. L-Tryptophan + Tetrahydrobiopterin + Oxygen <=> 5-Hydroxy-L-tryptophan + 4a-Hydroxytetrahydrobiopterin (R07213, EC 1.14.16.4). Catalysed by tryptophan 5-monooxygenase: F751_2362.
  Molybdoenzyme molybdenum cofactor => Thio-molybdenum cofactor. Molybdoenzyme molybdenum cofactor + L-Cysteine + Reduced acceptor + H+ <=> Thio-molybdenum cofactor + L-Alanine + H2O + Acceptor (R11583, EC 2.8.1.9). Catalysed by molybdenum cofactor sulfurtransferase: F751_4011, F751_5508.
  Chorismate => 4-Amino-4-deoxychorismate. Chorismate + L-Glutamine <=> 4-Amino-4-deoxychorismate + L-Glutamate (R01716, EC 2.6.1.85). Catalysed by para-aminobenzoate synthetase: F751_1788.
  4-Amino-4-deoxychorismate => 4-Aminobenzoate. 4-Amino-4-deoxychorismate <=> 4-Aminobenzoate + Pyruvate (R05553, EC 4.1.3.38). Catalysed by 4-amino-4-deoxychorismate lyase: F751_1828.
  THF-polyglutamate => Tetrahydrofolate. THF-polyglutamate + (n-1) H2O <=> Tetrahydrofolate + (n-1) L-Glutamate (R04242, EC 3.4.19.9). Catalysed by gamma-glutamyl hydrolase: F751_0355, F751_6351.

Compounds on the reference map, across all species:
GTP; Tetrahydrofolate; 5-Phospho-alpha-D-ribose 1-diphosphate; 4-Hydroxybenzoate; Chorismate; Glycolaldehyde; Dihydrobiopterin; Tetrahydrobiopterin; Dihydrofolate; Folate; 4-Aminobenzoate; Sepiapterin; Dihydropteroate; 5,6,7,8-Tetrahydromethanopterin; 6-(Hydroxymethyl)-7,8-dihydropterin; 2,5-Diamino-6-(5-phospho-D-ribosylamino)pyrimidin-4(3H)-one; Pyrimidodiazepine; 7,8-Dihydrobiopterin; THF-polyglutamate; 6-Pyruvoyltetrahydropterin; 6-Lactoyl-5,6,7,8-tetrahydropterin; 6-Hydroxymethyl-7,8-dihydropterin diphosphate; 7,8-Dihydroneopterin; 7,8-Dihydroneopterin 3'-triphosphate; Formamidopyrimidine nucleoside triphosphate; 2,5-Diaminopyrimidine nucleoside triphosphate; Molybdopterin; Dihydroneopterin phosphate; Neopterin; 7,8-Dihydromethanopterin; 2,5-Diamino-6-(5'-triphosphoryl-3',4'-trihydroxy-2'-oxopentyl)-amino-4-oxopyrimidine; Biopterin; THF-L-glutamate; 4-Amino-4-deoxychorismate; 4a-Hydroxytetrahydrobiopterin; 7-Cyano-7-carbaguanine; 7-Aminomethyl-7-carbaguanine; Molybdoenzyme molybdenum cofactor; Precursor Z; Tetrahydrosarcinapterin; Adenylated molybdopterin; Guanylyl molybdenum cofactor; 6-Carboxy-5,6,7,8-tetrahydropterin; 7-Carboxy-7-carbaguanine; L-threo-Tetrahydrobiopterin; 4-(beta-D-Ribofuranosyl)aniline 5'-phosphate; N-[(7,8-Dihydropterin-6-yl)methyl]-4-(beta-D-ribofuranosyl)aniline 5'-phosphate; 7,8-Dihydroneopterin 2'-phosphate; 7,8-Dihydroneopterin 2',3'-cyclic phosphate; 5,6,7,8-Tetrahydromonapterin; 7,8-Dihydromonapterin; 7,8-Dihydroxanthopterin; 7,8-Dihydromonapterin 3'-triphosphate; 4-(beta-D-Ribofuranosyl)phenol 5'-phosphate; (8S)-3',8-Cyclo-7,8-dihydroguanosine 5'-triphosphate; Cytidylyl molybdenum cofactor; Thio-molybdenum cofactor; 6-(1'-Hydroxy-2'-oxopropyl)-tetrahydropterin

Related pathways:
  Purine metabolism; Phenylalanine, tyrosine and tryptophan biosynthesis; One carbon pool by folate
